Tricarboxylic acid cycle in Arenibacter troitsensis

Class: Carbohydrate metabolism. Proteins placed by automatic annotation (unreviewed entries).

Sub-pathway: (S)-malate from fumarate
Step 1 of 1: fumarate hydratase (EC 4.2.1.2). Genes: fumC (SAMN03080602_03621, A0A1X7L381)
  (S)-malate = fumarate + H2O [RHEA:12460]

Sub-pathway: isocitrate from oxaloacetate
Step 1 of 2: citrate synthase (unknown stereospecificity) (EC 2.3.3.16); citrate (Si)-synthase (EC 2.3.3.1). Genes: SAMN03080602_02701 (A0A1X7KAE0)
  oxaloacetate + acetyl-CoA + H2O = citrate + CoA + H(+) [RHEA:16845]
Step 2 of 2: aconitate hydratase (EC 4.2.1.3). Genes: SAMN03080602_04166 (A0A1X7LEE8)
  citrate = D-threo-isocitrate [RHEA:10336]

Sub-pathway: succinate from succinyl-CoA (ligase route)
Step 1 of 1: succinate--CoA ligase (ADP-forming) (EC 6.2.1.5); succinate--CoA ligase (GDP-forming) (EC 6.2.1.4). Genes: sucC (SAMN03080602_01205, A0A1X7IWK2), sucD (SAMN03080602_01587, A0A1X7JAB4)
  succinate + ATP + CoA = succinyl-CoA + ADP + phosphate [RHEA:17661]
  GTP + succinate + CoA = succinyl-CoA + GDP + phosphate [RHEA:22120]
